Organism: Rattus norvegicus (translated from human by orthology)
Evidence: text mining, prediction, high-throughput screens or automatic expansion of pathway diagrams; not curated as such by hand

Text-mined or predicted regulation:
Transcription factors without a cited paper, each regulates transcription of [this gene product]: A6HRJ3, A6IHA5, Foxj2, Srebf1, Zfp318 [ReMap, DoRothEA confidence D]; A6IXY6, Tfap2a [ENCODE-proximal]; E2f4, Egr1, Esr1, Foxa1, Gata2, Gata3, Hnf4a, Tal1, Zfp263 [PAZAR, DoRothEA confidence D]; Fos [JASPAR, PAZAR, DoRothEA confidence C]; Nfkb1, Nfkb2, Rara, Relb [ARACNe-GTEx, ReMap, DoRothEA confidence C]; Tfap2c [ENCODE-proximal, PAZAR, DoRothEA confidence D]

Target: Tagln2
Identifier: A0A8I5ZRB4